Protein pupylation in Streptomyces roseirectus

Class: Protein modification. Proteins placed by automatic annotation (unreviewed entries).

Other members. Genes: pafA (IAG44_32310, A0A7H0ILL6)
